Isopentenyl diphosphate biosynthesis via DXP pathway in Spirosoma fluviale

Class: Isoprenoid biosynthesis. Proteins placed by automatic annotation (unreviewed entries).

Sub-pathway: isopentenyl diphosphate from 1-deoxy-D-xylulose 5-phosphate
Step 1 of 6: 1-deoxy-D-xylulose-5-phosphate reductoisomerase (EC 1.1.1.267). Genes: dxr (SAMN06269250_2551, A0A286FY60)
  2-C-methyl-D-erythritol 4-phosphate + NADP(+) = 1-deoxy-D-xylulose 5-phosphate + NADPH + H(+) [RHEA:13717]
Step 2 of 6: 2-C-methyl-D-erythritol 4-phosphate cytidylyltransferase (EC 2.7.7.60). Genes: ispD (SAMN06269250_6191, A0A286GUL0)
  2-C-methyl-D-erythritol 4-phosphate + CTP + H(+) = 4-CDP-2-C-methyl-D-erythritol + diphosphate [RHEA:13429]
Step 3 of 6: 4-(cytidine 5'-diphospho)-2-C-methyl-D-erythritol kinase (EC 2.7.1.148). Genes: ispE (SAMN06269250_4757, A0A286GHY2)
  4-CDP-2-C-methyl-D-erythritol + ATP = 4-CDP-2-C-methyl-D-erythritol 2-phosphate + ADP + H(+) [RHEA:18437]
Step 4 of 6: 2-C-methyl-D-erythritol 2,4-cyclodiphosphate synthase (EC 4.6.1.12). Genes: ispF (SAMN06269250_4089, A0A286GAV1)
  4-CDP-2-C-methyl-D-erythritol 2-phosphate = 2-C-methyl-D-erythritol 2,4-cyclic diphosphate + CMP [RHEA:23864]
Step 5 of 6: (E)-4-hydroxy-3-methylbut-2-enyl-diphosphate synthase (flavodoxin) (EC 1.17.7.3); (E)-4-hydroxy-3-methylbut-2-enyl-diphosphate synthase (ferredoxin) (EC 1.17.7.1). Genes: ispG (SAMN06269250_1309, A0A286FAM8)
  (2E)-4-hydroxy-3-methylbut-2-enyl diphosphate + oxidized [flavodoxin] + H2O + 2 H(+) = 2-C-methyl-D-erythritol 2,4-cyclic diphosphate + reduced [flavodoxin] [RHEA:43604]
  (2E)-4-hydroxy-3-methylbut-2-enyl diphosphate + 2 oxidized [2Fe-2S]-[ferredoxin] + H2O = 2-C-methyl-D-erythritol 2,4-cyclic diphosphate + 2 reduced [2Fe-2S]-[ferredoxin] + H(+) [RHEA:26119]
